MapMan bin: Cytoskeleton organisation > microfilament network > actin polymerisation > actin-depolymerizing factor (ADF)
Species: Dioscorea dumetorum
Database: MapMan bin assignment (PLAZA 5.0)
Identifier: 20.2.2.8
Parent bin: Cytoskeleton organisation > microfilament network > actin polymerisation

Genes assigned to this bin (14):
DDU151G0008 DDU421G0109 DDU550G0189 DDU273G0026 DDU233G0013 DDU914G0191 DDU687G0016 DDU815G0006 DDU914G0236 DDU743G0128 DDU653G0015 DDU917G0003 DDU407G0619 DDU565G0263
